Protein homeostasis > ubiquitin-proteasome system > ubiquitin-fold protein deconjugation > SUMO deconjugation > protease (ELS)
Musa acuminata, MapMan bin assignment (PLAZA 5.0)

Identifier: 19.2.3.2.1
Parent bin: Protein homeostasis > ubiquitin-proteasome system > ubiquitin-fold protein deconjugation > SUMO deconjugation

Genes assigned to this bin (2):
- Ma03_g25250
- Ma08_g06490
